Regulon: LOC107426863 targets
Species: Ziziphus jujuba
Database: PlantRegMap
Product: ethylene-responsive transcription factor ERF086
Method: promoter motif matches that lie in conserved elements or pass the FunTFBS conservation filter

Targets with a functional binding site (FunTFBS) (109):
LOC107403723, LOC107403802, LOC107403808, LOC107403942, LOC107404865, LOC107404869, LOC107405090, LOC107405989, LOC107406171, LOC107406327, LOC107406336, LOC107406722, LOC107406984, LOC107407016, LOC107407202, LOC107407203, LOC107407348, LOC107407905, LOC107407915, LOC107410225, LOC107410251, LOC107410562, LOC107411014, LOC107411276, LOC107411425,
LOC107411904, LOC107412120, LOC107412695, LOC107412712, LOC107412715, LOC107413260, LOC107413895, LOC107414255, LOC107414273, LOC107414843, LOC107414861, LOC107414872, LOC107415305, LOC107415309, LOC107415649, LOC107416546, LOC107417203, LOC107417609, LOC107417835, LOC107418370, LOC107418674, LOC107419698, LOC107420219, LOC107420225, LOC107420256,
LOC107420539, LOC107420570, LOC107420661, LOC107420725, LOC107420914, LOC107421153, LOC107421223, LOC107421570, LOC107421902, LOC107421981, LOC107422318, LOC107422366, LOC107423686, LOC107423781, LOC107423787, LOC107423790, LOC107423869, LOC107423965, LOC107425089, LOC107425216, LOC107425269, LOC107425802, LOC107426494, LOC107426661, LOC107426710,
LOC107426821, LOC107427190, LOC107427250, LOC107427530, LOC107427685, LOC107427925, LOC107428792, LOC107428806, LOC107428958, LOC107429272, LOC107430209, LOC107430234, LOC107430657, LOC107430777, LOC107430801, LOC107431218, LOC107432110, LOC107432439, LOC107432985, LOC107433462, LOC107433712, LOC107433728, LOC107433825, LOC107433910, LOC107434276,
LOC107434495, LOC107434634, LOC107434799, LOC107434912, LOC107434973, LOC107435054, LOC107435993, TRNAM-CAU, TRNAP-UGG

Targets with a motif in a conserved element (327):
LOC107403424 LOC107403551 LOC107403719 LOC107403750 LOC107403787 LOC107403979 LOC107404054 LOC107404180 LOC107404323 LOC107404383 LOC107404421 LOC107404545 LOC107404697 LOC107405268 LOC107405322 LOC107405354 LOC107405398 LOC107405503 LOC107405913 LOC107405968 LOC107406081 LOC107406111 LOC107406143 LOC107406153 LOC107406182
LOC107406195 LOC107406291 LOC107406338 LOC107406339 LOC107406488 LOC107406601 LOC107406813 LOC107406940 LOC107406992 LOC107406999 LOC107407247 LOC107407341 LOC107407359 LOC107407386 LOC107407480 LOC107407501 LOC107407503 LOC107407546 LOC107407548 LOC107409425 LOC107410261 LOC107410286 LOC107410309 LOC107410323 LOC107410358
LOC107410538 LOC107410539 LOC107410540 LOC107410649 LOC107410893 LOC107411024 LOC107411029 LOC107411058 LOC107411120 LOC107411154 LOC107411246 LOC107411337 LOC107411473 LOC107411541 LOC107411584 LOC107411658 LOC107411835 LOC107411842 LOC107411849 LOC107411908 LOC107412114 LOC107412170 LOC107412229 LOC107412294 LOC107412503
LOC107412538 LOC107412551 LOC107412568 LOC107412735 LOC107412744 LOC107412953 LOC107413162 LOC107413273 LOC107413380 LOC107413523 LOC107413786 LOC107413822 LOC107413884 LOC107413917 LOC107413946 LOC107414029 LOC107414038 LOC107414069 LOC107414403 LOC107414416 LOC107414468 LOC107414555 LOC107414644 LOC107414664 LOC107414794
LOC107415122 LOC107415174 LOC107415195 LOC107415292 LOC107415357 LOC107415500 LOC107415646 LOC107415882 LOC107415932 LOC107415942 LOC107415948 LOC107415951 LOC107415974 LOC107415988 LOC107416039 LOC107416043 LOC107416045 LOC107416055 LOC107416091 LOC107416134 LOC107416724 LOC107417090 LOC107417146 LOC107417147 LOC107417237
LOC107417366 LOC107417370 LOC107417619 LOC107417621 LOC107417669 LOC107417738 LOC107417751 LOC107417785 LOC107417800 LOC107417999 LOC107418366 LOC107418379 LOC107418431 LOC107418479 LOC107418653 LOC107418807 LOC107419063 LOC107419116 LOC107419329 LOC107419656 LOC107419796 LOC107419855 LOC107419896 LOC107420000 LOC107420010
LOC107420199 LOC107420215 LOC107420245 LOC107420269 LOC107420612 LOC107420752 LOC107420753 LOC107420773 LOC107420820 LOC107420837 LOC107420929 LOC107421083 LOC107421097 LOC107421289 LOC107421298 LOC107421373 LOC107421532 LOC107421554 LOC107421622 LOC107421699 LOC107421710 LOC107421757 LOC107421836 LOC107422241 LOC107422365
LOC107422448 LOC107422617 LOC107422668 LOC107422686 LOC107422733 LOC107422948 LOC107423071 LOC107423184 LOC107423446 LOC107423462 LOC107423576 LOC107423580 LOC107423610 LOC107423633 LOC107423701 LOC107424009 LOC107424076 LOC107424140 LOC107424150 LOC107424185 LOC107424190 LOC107424195 LOC107424215 LOC107424220 LOC107424276
LOC107424316 LOC107424453 LOC107424501 LOC107424539 LOC107424589 LOC107424606 LOC107424608 LOC107424632 LOC107424654 LOC107424749 LOC107424755 LOC107425154 LOC107425378 LOC107425437 LOC107425847 LOC107426136 LOC107426148 LOC107426177 LOC107426267 LOC107426551 LOC107426574 LOC107426725 LOC107426796 LOC107426810 LOC107426844
LOC107426857 LOC107426996 LOC107427071 LOC107427130 LOC107427154 LOC107427173 LOC107427270 LOC107427351 LOC107427363 LOC107427384 LOC107427425 LOC107427434 LOC107427444 LOC107427843 LOC107427902 LOC107427997 LOC107428080 LOC107428081 LOC107428109 LOC107428350 LOC107428364 LOC107428370 LOC107428424 LOC107428425 LOC107428526
LOC107428762 LOC107428780 LOC107428919 LOC107429004 LOC107429025 LOC107429135 LOC107429222 LOC107429407 LOC107429413 LOC107429508 LOC107429542 LOC107429679 LOC107429699 LOC107429830 LOC107429853 LOC107429894 LOC107429932 LOC107430050 LOC107430583 LOC107430588 LOC107430999 LOC107431083 LOC107431110 LOC107431185 LOC107431229
LOC107431283 LOC107431292 LOC107431449 LOC107431537 LOC107431598 LOC107431635 LOC107431692 LOC107431724 LOC107431749 LOC107431750 LOC107431842 LOC107431970 LOC107432017 LOC107432234 LOC107432301 LOC107432404 LOC107432475 LOC107432476 LOC107432528 LOC107432538 LOC107432555 LOC107432628 LOC107432738 LOC107432808 LOC107432815
LOC107432938 LOC107433304 LOC107433390 LOC107433516 LOC107433681 LOC107433905 LOC107433956 LOC107433997 LOC107434020 LOC107434057 LOC107434185 LOC107434234 LOC107434301 LOC107434388 LOC107434560 LOC107434940 LOC107435031 LOC107435072 LOC107435740 LOC107435769 LOC107435928 LOC107435988 TRNAG-GCC TRNAK-UUU TRNAP-CGG
TRNAQ-CUG TRNAV-AAC
